Pathway: Starch and sucrose metabolism - Pseudarthrobacter defluvii
KEGG pathway pdel00500
Organism: Pseudarthrobacter defluvii (Prokaryotes > Bacteria > Actinomycetota > Pseudarthrobacter)
Derived from the reference map by orthology, which does not show that the pathway is active here.
Class: Metabolism > Carbohydrate metabolism

Glycogen degradation, glycogen => glucose-6P (module M00855, complete in this genome)
1. Starch => D-Glucose 1-phosphate. Starch + Orthophosphate <=> Amylose + D-Glucose 1-phosphate (R02111, EC 2.4.1.1). Catalysed by glycogen phosphorylase: glgP (JCQ34_03515); 4-alpha-glucanotransferase: malQ (JCQ34_01625); glycogen debranching enzyme: glgX (JCQ34_03495).
2. D-Glucose 1-phosphate <=> D-Glucose 6-phosphate (R08639, EC 5.4.2.2). Catalysed by phosphoglucomutase: JCQ34_00875.

Trehalose biosynthesis, D-glucose-1P => trehalose (module M00565, partly present)
1. D-Glucose 1-phosphate => ADP-glucose. ATP + D-Glucose 1-phosphate <=> Diphosphate + ADP-glucose (R00948, EC 2.7.7.27). Catalysed by glucose-1-phosphate adenylyltransferase: glgC (JCQ34_09410).
2. ADP-glucose => Amylose. Reaction R02421. No gene is listed for this step.
3. Amylose <=> Starch (R02110, EC 2.4.1.18). Catalysed by 1,4-alpha-glucan branching enzyme: JCQ34_03530.
4. Starch => Maltodextrin. Starch + n H2O <=> (n+1) Maltodextrin (R11261, EC 3.2.1.68). Catalysed by isoamylase: glgX (JCQ34_13225).
5. Maltodextrin <=> 1-alpha-D-[(1->4)-alpha-D-Glucosyl](n-1)-alpha-D-glucopyranoside (R01824, EC 5.4.99.15). Catalysed by (1->4)-alpha-D-glucan 1-alpha-D-glucosylmutase: treY (JCQ34_13220).
6. 1-alpha-D-[(1->4)-alpha-D-Glucosyl](n-1)-alpha-D-glucopyranoside => alpha,alpha-Trehalose. 1-alpha-D-[(1->4)-alpha-D-Glucosyl](n-1)-alpha-D-glucopyranoside + H2O <=> alpha,alpha-Trehalose + Maltodextrin (R11256, EC 3.2.1.141). Catalysed by maltooligosyltrehalose trehalohydrolase: treZ (JCQ34_13215).

Further reactions
D-Glucose 1-phosphate => UDP-glucose. UTP + D-Glucose 1-phosphate <=> Diphosphate + UDP-glucose (R00289, EC 2.7.7.9). Catalysed by UTP--glucose-1-phosphate uridylyltransferase: galU (JCQ34_13005), galU (JCQ34_14860).
D-Glucose => D-Glucose 6-phosphate. ATP + D-Glucose <=> ADP + D-Glucose 6-phosphate (R00299, EC 2.7.1.2). Catalysed by glucokinase: JCQ34_07470.
alpha,alpha-Trehalose => D-Glucose + beta-D-Glucose 1-phosphate. alpha,alpha-Trehalose + Orthophosphate <=> D-Glucose + beta-D-Glucose 1-phosphate (R02727, EC 2.4.1.64). Catalysed by alpha,alpha-trehalose phosphorylase: JCQ34_01845.
D-Glucose 6-phosphate <=> D-Fructose 6-phosphate (R00771, EC 5.3.1.9). Catalysed by glucose-6-phosphate isomerase: JCQ34_09170.
UDP-glucose + D-Glucose 6-phosphate => alpha,alpha'-Trehalose 6-phosphate. UDP-glucose + alpha-D-Glucose 6-phosphate <=> UDP + alpha,alpha'-Trehalose 6-phosphate (R02737, EC 2.4.1.15). Catalysed by trehalose 6-phosphate synthase: JCQ34_03585.
alpha,alpha'-Trehalose 6-phosphate => alpha,alpha-Trehalose. alpha,alpha'-Trehalose 6-phosphate + H2O <=> alpha,alpha-Trehalose + Orthophosphate (R02778, EC 3.1.3.12). Catalysed by trehalose 6-phosphate phosphatase: otsB (JCQ34_03580).
D-Glucose 1-phosphate + ADP-glucose => alpha-Maltose 1-phosphate. ADP-glucose + D-Glucose 1-phosphate <=> ADP + alpha-Maltose 1-phosphate (R11530, EC 2.4.1.342). Catalysed by alpha-maltose-1-phosphate synthase: glgA (JCQ34_09415).
alpha-Maltose 1-phosphate => Amylose. alpha-Maltose 1-phosphate + Amylose(n) <=> Orthophosphate + Amylose(n+2) (R09994, EC 2.4.99.16). Catalysed by starch synthase (maltosyl-transferring): JCQ34_03520.
Cellobiose => D-Glucose. Cellobiose + H2O <=> 2 D-Glucose (R00306, EC 3.2.1.21). Catalysed by beta-glucosidase: JCQ34_17545; beta-glucosidase: JCQ34_13570, JCQ34_16300.
6-Phospho-beta-D-glucosyl-(1,4)-D-glucose => D-Glucose 6-phosphate + D-Glucose. 6-Phospho-beta-D-glucosyl-(1,4)-D-glucose + H2O <=> D-Glucose + D-Glucose 6-phosphate (R00839, EC 3.2.1.86). Catalysed by 6-phospho-beta-glucosidase: JCQ34_13185.
Cellodextrin => Cellobiose + D-Glucose. Cellodextrin + (n-2) H2O <=> (n-2) D-Glucose + Cellobiose (R02887, EC 3.2.1.21). Catalysed by beta-glucosidase: JCQ34_17545; beta-glucosidase: JCQ34_13570, JCQ34_16300.
Starch <=> Dextrin + Maltose (R02112, EC 3.2.1.1). Catalysed by maltose alpha-D-glucosyltransferase / alpha-amylase: treS (JCQ34_03525).
Maltose => D-Glucose. Maltose + H2O <=> 2 D-Glucose (R00028, EC 3.2.1.20). Catalysed by alpha-glucosidase: JCQ34_02315, JCQ34_03560, JCQ34_13835.
Maltose <=> alpha,alpha-Trehalose (R01557, EC 5.4.99.16). Catalysed by maltose alpha-D-glucosyltransferase / alpha-amylase: treS.
Maltose => D-Glucose + Amylose. Amylose + n D-Glucose <=> n Maltose (R05196, EC 2.4.1.25). Catalysed by 4-alpha-glucanotransferase: malQ.
Maltodextrin => Maltose. Maltodextrin + H2O <=> Maltose (R11262, EC 3.2.1.1). Catalysed by maltose alpha-D-glucosyltransferase / alpha-amylase: treS.
Sucrose => D-Glucose + D-Fructose. Sucrose + H2O <=> D-Fructose + D-Glucose (R00801, EC 3.2.1.20). Catalysed by alpha-glucosidase: JCQ34_02315, JCQ34_03560, JCQ34_13835.
D-Fructose => D-Fructose 6-phosphate. ATP + D-Fructose <=> ADP + D-Fructose 6-phosphate (R00760, EC 2.7.1.4). Catalysed by fructokinase: JCQ34_00660.
Sucrose => D-Fructose + Amylose. Sucrose + Amylose <=> D-Fructose + Amylose (R01823, EC 2.4.1.4). Catalysed by amylosucrase: JCQ34_17650.
beta-D-Glucoside => D-Glucose. beta-D-Glucoside + H2O <=> D-Glucose + ROH (R03527, EC 3.2.1.21). Catalysed by beta-glucosidase: JCQ34_17545; beta-glucosidase: JCQ34_13570, JCQ34_16300.

Compounds on the reference map, across all species
UDP-glucose; D-Glucose; D-Fructose 6-phosphate; Sucrose; D-Glucose 6-phosphate; D-Fructose; D-Glucose 1-phosphate; Cellobiose; Maltose; Isomaltose; Starch; Dextran; GDP-glucose; ADP-glucose; CDP-glucose; beta-D-Glucose 1-phosphate; alpha,alpha'-Trehalose 6-phosphate; Amylose; Dextrin; Cellulose; beta-D-Glucoside; 1,3-beta-D-Glucan; Cyclomaltodextrin; alpha,alpha-Trehalose; alpha-D-Glucose 1,6-bisphosphate; Levanbiose; Cellodextrin; Maltodextrin; Sucrose 6'-phosphate; Maltose 6'-phosphate; (2,1-beta-D-Fructosyl)n; 6-Phospho-beta-D-glucosyl-(1,4)-D-glucose; 3-Ketosucrose; Levan; 1-alpha-D-[(1->4)-alpha-D-Glucosyl](n-1)-alpha-D-glucopyranoside; Sucrose 6-phosphate; alpha-Maltose 1-phosphate

Modules complete in this genome
Glycogen degradation, glycogen => glucose-6P (M00855)

Related pathways
Glycolysis / Gluconeogenesis; Mycolic acid biosynthesis; Amino sugar and nucleotide sugar metabolism
